Basal transcription factors - Cryptococcus decagattii
KEGG pathway cdec03022
Organism: Cryptococcus decagattii (Eukaryotes > Fungi > Basidiomycetes > Tremellomycetes)
Projected from a reference pathway through KEGG orthologs, so not all of it need apply to this organism.
Class: Genetic Information Processing > Transcription

[Genes]
* IAS62_006313 (89993081): cyclin-dependent kinase 7 [K02202; EC 2.7.11.22, 2.7.11.23]
* IAS62_005665 (89992435): transcription initiation factor TFIID TATA-box-binding protein [K03120]
* IAS62_005404 (89992174): transcription initiation factor TFIIA small subunit [K03123]
* IAS62_003920 (89990692): transcription initiation factor TFIIB [K03124]
* IAS62_002875 (89989648): transcription initiation factor TFIID subunit 2 [K03128]
* IAS62_005679 (89992449): transcription initiation factor TFIID subunit 5 [K03130]
* IAS62_004711 (89991483): transcription initiation factor TFIID subunit 6 [K03131]
* IAS62_001834 (89988608): transcription initiation factor TFIID subunit 7 [K03132]
* IAS62_005039 (89991810): transcription initiation factor TFIID subunit 10 [K03134]
* IAS62_001144 (89987919): transcription initiation factor TFIIE subunit alpha [K03136]
* IAS62_005378 (89992148): transcription initiation factor TFIIE subunit beta [K03137]
* IAS62_000902 (89987677): transcription initiation factor TFIIF subunit alpha [K03138]
* IAS62_000667 (89987443): transcription initiation factor TFIIF subunit beta [K03139; EC 5.6.2.-]
* IAS62_001223 (89987998): transcription initiation factor TFIIH subunit 1 [K03141]
* IAS62_006038 (89992807): transcription initiation factor TFIIH subunit 2 [K03142]
* IAS62_006257 (89993025): transcription initiation factor TFIIH subunit 3 [K03143]
* IAS62_006369 (89993137): transcription initiation factor TFIIH subunit 4 [K03144]
* IAS62_006065 (89992834): cyclin H [K06634]
* IAS62_003825 (89990597): CDK-activating kinase assembly factor MAT1 [K10842]
* IAS62_001826 (89988600): DNA excision repair protein ERCC-3 [K10843; EC 5.6.2.4]
* IAS62_001863 (89988637): DNA excision repair protein ERCC-2 [K10844; EC 5.6.2.3]
* IAS62_001777 (89988551): TFIIH basal transcription factor complex TTD-A subunit [K10845]
* IAS62_000991 (89987766): transcription initiation factor TFIID subunit 1, fungi type [K23358; EC 2.3.1.48]
